Pyrimidine biosynthesis in Thiopseudomonas alkaliphila B4199

Genome GCF_001267175.1 (Gammaproteobacteria); 10 of 10 orthologous groups present.

- PyrB, Asparta (COG0540; Hte carbamoyltransferase, catalytic subunit): AKN87_RS09430 (WP_053100881.1, 338 aa)
- PyrC, Dihydroorotase (COG0418; EC 3.5.2.3): AKN87_RS02220 (WP_053102315.1, 348 aa)
- AllB, Dihydroorotase (COG0044; EC 3.5.2.3): AKN87_RS09295 (WP_053103252.1, 447 aa), AKN87_RS09435 (WP_053103272.1, 423 aa)
- PyrD, Dihydroorotate dehydrogenase (COG0167; EC 1.3.5.2): AKN87_RS01370 (WP_053101703.1, 340 aa)
- PyrE, Orotate phosphoribosyltransferase (COG0461; EC 2.4.2.10): AKN87_RS08215 (WP_053103116.1, 213 aa)
- PyrF, Orotidine-5'-phosphate decarboxylase (COG0284; EC 4.1.1.23): AKN87_RS04340 (WP_053099817.1, 229 aa)
- Adk, Adenylate kinase (COG0563; EC 2.7.4.3): AKN87_RS00750 (WP_053101588.1, 215 aa)
- PyrH, Uridylate kinase (COG0528; EC 2.7.4.22): AKN87_RS04045 (WP_053099765.1, 247 aa)
- Ndk, Nucleoside diphosphate kinase (COG0105; EC 2.7.4.6): AKN87_RS11730 (WP_053101390.1, 143 aa)
- PyrG, CTP synthase (UTP-ammonia lyase) (COG0504; EC 6.3.4.2): AKN87_RS01335 (WP_053101697.1, 543 aa)
